Hirsutism
Mus musculus, Rat Genome Database disease ontology annotations

A condition observed in WOMEN and CHILDREN when there is excess coarse body hair of an adult male distribution pattern, such as facial and chest areas. It is the result of elevated ANDROGENS from the OVARIES, the ADRENAL GLANDS, or exogenous sources. The concept does not include HYPERTRICHOSIS, which is an androgen-independent excessive hair growth.

Identifier: DOID:9004507
Parent terms: is a hair disease; is a Virilism
Child terms with annotated genes: Barber-Say syndrome (1); spondyloepimetaphyseal dysplasia, Genevieve-type (1); cortisone reductase deficiency (2)
Evidence codes: ISO sequence orthology

Genes annotated directly (43):
- Abcc9 (ATP-binding cassette, sub-family C member 9): ISO from ClinVar PMID:22608503
- Actl6a (actin-like 6A): ISO from ClinVar PMID:25741868
- Aff2 (AF4/FMR2 family, member 2): ISO from ClinVar PMID:25741868
- Arid1b (AT-rich interaction domain 1B): ISO from ClinVar PMID:25674384
- Asxl1 (ASXL transcriptional regulator 1): ISO from ClinVar PMID:16412590
- Bltp1 (bridge-like lipid transfer protein family member 1): ISO from ClinVar PMID:25741868
- Cav1 (caveolin 1, caveolae protein): ISO from ClinVar PMID:25741868
- Cdh23 (cadherin related 23 (otocadherin)): ISO from ClinVar PMID:18429043
- Cep120 (centrosomal protein 120): ISO from ClinVar PMID:25251415
- Crebbp (CREB binding protein): ISO from ClinVar PMID:25741868
- Ddx3x (DEAD box helicase 3, X-linked): ISO from ClinVar PMID:25741868
- Dhx30 (DExH-box helicase 30): ISO from ClinVar PMID:25741868
- Ep300 (E1A binding protein p300): ISO from ClinVar PMID:25741868
- Erf (Ets2 repressor factor): ISO from ClinVar PMID:25741868
- Fuca1 (fucosidase, alpha-L- 1, tissue): ISO from ClinVar PMID:10094192
- Ghsr (growth hormone secretagogue receptor): ISO from ClinVar PMID:14715843
- Hace1 (HECT domain and ankyrin repeat containing, E3 ubiquitin protein ligase 1): ISO from ClinVar PMID:25741868
- Hesx1 (homeobox gene expressed in ES cells): ISO from ClinVar PMID:19093031
- Kcnq2 (potassium voltage-gated channel, subfamily Q, member 2): ISO from ClinVar PMID:25741868
- Kmt2a (lysine (K)-specific methyltransferase 2A): ISO from ClinVar PMID:22795537
- Kmt2d (lysine (K)-specific methyltransferase 2D): ISO from ClinVar PMID:21280141
- Lins1 (lines homolog 1): ISO from ClinVar PMID:28492532
- Lrpprc (leucine-rich PPR-motif containing): ISO from ClinVar PMID:25741868
- Mecp2 (methyl CpG binding protein 2): ISO from ClinVar PMID:25741868
- Mtfmt (mitochondrial methionyl-tRNA formyltransferase): ISO from ClinVar PMID:21907147
- Myh6 (myosin, heavy polypeptide 6, cardiac muscle, alpha): ISO from ClinVar PMID:25741868
- Myo15a (myosin XVA): ISO from ClinVar PMID:24033266
- Naa10 (N(alpha)-acetyltransferase 10, NatA catalytic subunit): ISO from ClinVar PMID:25741868
- Nipbl (NIPBL cohesin loading factor): ISO from ClinVar PMID:15146186
- Pomc (pro-opiomelanocortin-alpha): ISO from CTD PMID:1324751
- Ptpn11 (protein tyrosine phosphatase, non-receptor type 11): ISO from ClinVar PMID:11992261
- Rps6ka3 (ribosomal protein S6 kinase A3): ISO from ClinVar PMID:25741868
- Rsf1 (remodeling and spacing factor 1): ISO from ClinVar PMID:25741868
- Smarca2 (SWI/SNF related BAF chromatin remodeling complex subunit ATPase 2): ISO from ClinVar PMID:22366787
- Smarca4 (SWI/SNF related, matrix associated, actin dependent regulator of chromatin, subfamily a, member 4): ISO from ClinVar PMID:25741868
- Smc1a (structural maintenance of chromosomes 1A): ISO from ClinVar PMID:20635401
- Srcap (Snf2-related CREBBP activator protein): ISO from ClinVar PMID:23621943
- Surf1 (surfeit gene 1): ISO from ClinVar PMID:10443880
- Syt2 (synaptotagmin II): ISO from ClinVar PMID:25192047
- Umps (uridine monophosphate synthetase): ISO from ClinVar PMID:25741868
- Wdr19 (WD repeat domain 19): ISO from ClinVar PMID:23683095
- Wdr45 (WD repeat domain 45): ISO from ClinVar PMID:23176820
- Yy1 (YY1 transcription factor): ISO from ClinVar PMID:25741868

Genes annotated directly: ISO from ClinVar (9):
Asxl3, Dnmt3a, Kmt2e, Med13, Nfasc, Nfix, Phf6, Setd5, Ube2a

Further genes annotated to more specific terms (4):
- H6pd (hexose-6-phosphate dehydrogenase (glucose 1-dehydrogenase))
- Hsd11b1 (hydroxysteroid 11-beta dehydrogenase 1)
- Nans (N-acetylneuraminic acid synthase (sialic acid synthase))
- Twist2 (twist basic helix-loop-helix transcription factor 2)
